plastoquinol-9 biosynthesis I

Organism: Zea mays P39
Source: MaizeGDB_E2P2_P39 E2P2 pathway table (computationally predicted pathway/genome database)

Identifier: PWY-1581
Synonyms: plastoquinone biosynthesis I; plastoquinone-9 biosynthesis I; plastoquinol biosynthesis I
Pathway class: Plastoquinol Biosynthesis
Evidence in the reference record: computational, experimental
References: PMID 11959123, 20400515

Summary (from the reference record of this pathway):
Plastoquinone, like ubiquinone, is a benzoquinone electron carrier. Plastoquinone is a member of the photosynthetic electron transport chain and is also a cofactor involved in the desaturation of phytoene in the synthesis of carotenoid, a photosynthetic pigment. It is found in higher plants, cyanobacteria and red, brown and green algae. Plastoquinone was isolated originally in in 1946 from alfalfa, but was not identified at the time. It was rediscovered in 1959 and its structure described in the same year (see [PMID 7022156]). The pathway for the biosynthesis of plastoquinone in plants starts with 3-(4-hydroxyphenyl)pyruvate, which is converted to homogentisate. homogentisate is a branching point in the formation of plastoquinones and tocopherols. The committed step in plastoquinone biosynthesis is condensation of homogentisate and all-trans-nonaprenyl diphosphate, which is catalyzed by homogentisate solanyltransferase. A different enzyme (homogentisate phytyltransferase) catalyzes the condensation of homogentisate with phytyl diphosphate, the committed step for biosynthesis of tocopherols (see vitamin E biosynthesis (tocopherols)). There is some indication that the pathway for plastoquinone biosynthesis in cyanobacteria may be different than that of plants. Inactivation of the cyanobacterial MONOMER-13901, which catalyzes the conversion of 3-(4-hydroxyphenyl)pyruvate to homogentisate, while abolishing tocopherol biosynthesis, had no effect on the synthesis of plastoquinone [PMID 12123828]. This finding suggests that plastoquinone may be synthesized in cyanobacteria by a different pathway. However, such an alternative pathway has not been described.

Reactions in order:
1. 3-(4-hydroxyphenyl)pyruvate + dioxygen => CO2 + homogentisate (EC 1.13.11.27; 4-HYDROXYPHENYLPYRUVATE-DIOXYGENASE-RXN)
   enzyme: 4-hydroxyphenylpyruvate dioxygenase, encoded by Zm00040ab248250, Zm00040ab324160
2. all-trans-nonaprenyl diphosphate + homogentisate + H+ => 2-methyl-6-all-trans-nonaprenyl-1,4-benzoquinol + CO2 + diphosphate (EC 2.5.1.117; RXN-2761)
   enzyme: homogentisate solanesyltransferase, encoded by Zm00040ab100340, Zm00040ab114700, Zm00040ab149930, Zm00040ab149940, Zm00040ab209190, Zm00040ab261770, Zm00040ab263350, Zm00040ab326700, Zm00040ab326710, Zm00040ab449550
3. S-adenosyl-L-methionine + 2-methyl-6-all-trans-nonaprenyl-1,4-benzoquinol => plastoquinol-9 + S-adenosyl-L-homocysteine + H+ (EC 2.1.1.295; RXN-2762)
   enzyme: 2-methyl-6-phytyl-1,4-hydroquinone methyltransferase, encoded by Zm00040ab033970

Genes (13): Zm00040ab248250, Zm00040ab324160, Zm00040ab100340, Zm00040ab114700, Zm00040ab149930, Zm00040ab149940, Zm00040ab209190, Zm00040ab261770, Zm00040ab263350, Zm00040ab326700, Zm00040ab326710, Zm00040ab449550, Zm00040ab033970
